A KEGG organism pathway
Organism: Lacimicrobium alkaliphilum (Prokaryotes > Bacteria > other Gammaproteobacteria > Lacimicrobium)
Projected from a reference pathway through KEGG orthologs, so not all of it need apply to this organism.

[Reaction sequence 1]
1) L-Glutamate => L-Glutamyl 5-phosphate. ATP + L-Glutamate <=> ADP + L-Glutamyl 5-phosphate (R00239, EC 2.7.2.11). Catalysed by glutamate 5-kinase: AT746_13840, AT746_19250.
2) L-Glutamyl 5-phosphate => L-Glutamate 5-semialdehyde. L-Glutamate 5-semialdehyde + Orthophosphate + NADP+ <=> L-Glutamyl 5-phosphate + NADPH + H+ (R03313, EC 1.2.1.41). Catalysed by glutamate-5-semialdehyde dehydrogenase: AT746_19255.
3) L-Glutamate 5-semialdehyde <=> (S)-1-Pyrroline-5-carboxylate. L-Glutamate 5-semialdehyde <=> (S)-1-Pyrroline-5-carboxylate + H2O (R03314). Non-enzymatic.
4) (S)-1-Pyrroline-5-carboxylate <=> L-Proline. L-Proline + NADP+ <=> (S)-1-Pyrroline-5-carboxylate + NADPH + H+ (R01251, EC 1.5.1.2). Catalysed by pyrroline-5-carboxylate reductase: AT746_15855.

[Reaction sequence 2]
1) L-Proline => (S)-1-Pyrroline-5-carboxylate. L-Proline + Quinone <=> (S)-1-Pyrroline-5-carboxylate + Hydroquinone (R01253, EC 1.5.5.2). Catalysed by RHH-type transcriptional regulator, proline utilization regulon repressor / proline dehydrogenase / delta 1-pyrroline-5-carboxylate dehydrogenase: AT746_15455, putA (AT746_06995).
2) (S)-1-Pyrroline-5-carboxylate <=> L-Glutamate 5-semialdehyde. L-Glutamate 5-semialdehyde <=> (S)-1-Pyrroline-5-carboxylate + H2O (R03314). Non-enzymatic.
3) L-Glutamate 5-semialdehyde => L-Glutamate. L-Glutamate 5-semialdehyde + NADP+ + H2O <=> L-Glutamate + NADPH + H+ (R13148, EC 1.2.1.88). Catalysed by RHH-type transcriptional regulator, proline utilization regulon repressor / proline dehydrogenase / delta 1-pyrroline-5-carboxylate dehydrogenase: AT746_15455, putA.

[Reaction sequence 3 (genes listed for only part of it)]
1) L-Arginine => N2-Succinyl-L-arginine. Succinyl-CoA + L-Arginine <=> CoA + N2-Succinyl-L-arginine (R00832, EC 2.3.1.109). Catalysed by arginine N-succinyltransferase: AT746_17840.
2) N2-Succinyl-L-arginine => N2-Succinyl-L-ornithine. N2-Succinyl-L-arginine + 2 H2O <=> N2-Succinyl-L-ornithine + CO2 + 2 Ammonia (R04189, EC 3.5.3.23). Catalysed by succinylarginine dihydrolase: AT746_08645.
3) N2-Succinyl-L-ornithine => N-Succinyl-L-glutamate 5-semialdehyde. Reaction R04217. No gene is listed for this step.
4) N-Succinyl-L-glutamate 5-semialdehyde => N-Succinyl-L-glutamate. N-Succinyl-L-glutamate 5-semialdehyde + NAD+ + H2O <=> N-Succinyl-L-glutamate + NADH + H+ (R05049, EC 1.2.1.71). Catalysed by succinylglutamic semialdehyde dehydrogenase: astD (AT746_17835).
5) N-Succinyl-L-glutamate => L-Glutamate. N-Succinyl-L-glutamate + H2O <=> L-Glutamate + Succinate (R00411, EC 3.5.1.96). Catalysed by succinylglutamate desuccinylase: AT746_10395.

[Reaction sequence 4 (genes listed for only part of it)]
1) L-Arginine => Agmatine. L-Arginine <=> Agmatine + CO2 (R00566, EC 4.1.1.19). Catalysed by arginine decarboxylase: AT746_19395.
2) Agmatine => Putrescine. Agmatine + H2O <=> Putrescine + Urea (R01157, EC 3.5.3.11). Catalysed by agmatinase: AT746_19390, AT746_07220.
3) New starting compound: S-Adenosyl-L-methionine => S-Adenosylmethioninamine. Reaction R00178. No gene is listed for this step.
4) S-Adenosylmethioninamine + Putrescine => Spermidine. Reaction R01920. No gene is listed for this step.

[Further reactions]
* N4-Acetylaminobutanal => 4-Acetamidobutanoate. N4-Acetylaminobutanal + NAD+ + H2O <=> 4-Acetamidobutanoate + NADH + H+ (R05050, EC 1.2.1.3). Catalysed by aldehyde dehydrogenase (NAD+): AT746_17175.
* gamma-L-Glutamylputrescine => gamma-Glutamyl-gamma-aminobutyraldehyde. gamma-L-Glutamylputrescine + H2O + Oxygen <=> gamma-Glutamyl-gamma-aminobutyraldehyde + Ammonia + Hydrogen peroxide (R07415, EC 1.4.3.-). Catalysed by gamma-glutamylputrescine oxidase: AT746_07165, AT746_07230.
* (S)-1-Pyrroline-5-carboxylate <=> L-Proline. L-Proline + NAD+ <=> (S)-1-Pyrroline-5-carboxylate + NADH + H+ (R01248, EC 1.5.1.2). Catalysed by pyrroline-5-carboxylate reductase: AT746_15855.
* 4-Guanidinobutanamide => 4-Guanidinobutanoate. 4-Guanidinobutanamide + H2O <=> 4-Guanidinobutanoate + Ammonia (R03180, EC 3.5.1.4). Catalysed by amidase: AT746_17800.
* 4-Guanidinobutanal => 4-Guanidinobutanoate. 4-Guanidinobutanal + NAD+ + H2O <=> 4-Guanidinobutanoate + NADH + H+ (R03177, EC 1.2.1.54). Catalysed by 4-guanidinobutyraldehyde dehydrogenase / NAD-dependent aldehyde dehydrogenase: AT746_07175.
* 4-Aminobutyraldehyde => 4-Aminobutanoate. 4-Aminobutyraldehyde + NADP+ + H2O <=> 4-Aminobutanoate + NADPH + H+ (R01986, EC 1.2.1.3). Catalysed by aldehyde dehydrogenase (NAD+): AT746_17175.
* 4-Aminobutyraldehyde => 4-Aminobutanoate. 4-Aminobutyraldehyde + NAD+ + H2O <=> 4-Aminobutanoate + NADH + H+ (R02549, EC 1.2.1.3, 1.2.1.-). Catalysed by aldehyde dehydrogenase (NAD+): AT746_17175; 4-guanidinobutyraldehyde dehydrogenase / NAD-dependent aldehyde dehydrogenase: AT746_07175.
* Putrescine => 4-Aminobutyraldehyde. Putrescine + Pyruvate <=> 4-Aminobutyraldehyde + L-Alanine (R08714, EC 2.6.1.113). Catalysed by putrescine---pyruvate transaminase: AT746_07205.
* Carboxyspermidine => Spermidine. Carboxyspermidine <=> Spermidine + CO2 (R09081, EC 4.1.1.96). Catalysed by carboxynorspermidine decarboxylase: AT746_16440.
* Creatinine <=> Creatine. Creatinine + H2O <=> Creatine (R01884, EC 3.5.2.10). Catalysed by creatinine amidohydrolase: AT746_01920.
* Creatinine => N-Methylhydantoin. Creatinine + H2O <=> N-Methylhydantoin + Ammonia (R02922, EC 3.5.4.21). Catalysed by cytosine/creatinine deaminase: AT746_17090.
* L-Glutamate 5-semialdehyde => L-Glutamate. L-Glutamate 5-semialdehyde + NAD+ + H2O <=> L-Glutamate + NADH + H+ (R00245, EC 1.2.1.88). Catalysed by RHH-type transcriptional regulator, proline utilization regulon repressor / proline dehydrogenase / delta 1-pyrroline-5-carboxylate dehydrogenase: AT746_15455, putA.
* (S)-1-Pyrroline-5-carboxylate => L-Glutamate. (S)-1-Pyrroline-5-carboxylate + NAD+ + 2 H2O <=> L-Glutamate + NADH + H+ (R00707, EC 1.2.1.88). Catalysed by RHH-type transcriptional regulator, proline utilization regulon repressor / proline dehydrogenase / delta 1-pyrroline-5-carboxylate dehydrogenase: AT746_15455, putA.
* L-Proline => Hydroxyproline. L-Proline + 2-Oxoglutarate + Oxygen <=> Hydroxyproline + Succinate + CO2 (R01252, EC 1.14.11.2). Catalysed by prolyl 4-hydroxylase: AT746_15255.
* L-1-Pyrroline-3-hydroxy-5-carboxylate => Hydroxyproline. Hydroxyproline + NAD+ <=> L-1-Pyrroline-3-hydroxy-5-carboxylate + NADH + H+ (R03291, EC 1.5.1.2). Catalysed by pyrroline-5-carboxylate reductase: AT746_15855.
* L-1-Pyrroline-3-hydroxy-5-carboxylate => Hydroxyproline. Hydroxyproline + NADP+ <=> L-1-Pyrroline-3-hydroxy-5-carboxylate + NADPH + H+ (R03293, EC 1.5.1.2). Catalysed by pyrroline-5-carboxylate reductase: AT746_15855.
* L-4-Hydroxyglutamate semialdehyde => L-erythro-4-Hydroxyglutamate. L-erythro-4-Hydroxyglutamate + NADH + H+ <=> L-4-Hydroxyglutamate semialdehyde + NAD+ + H2O (R05051, EC 1.2.1.88). Catalysed by RHH-type transcriptional regulator, proline utilization regulon repressor / proline dehydrogenase / delta 1-pyrroline-5-carboxylate dehydrogenase: AT746_15455, putA.
* L-erythro-4-Hydroxyglutamate => (4R)-4-Hydroxy-2-oxoglutarate. L-erythro-4-Hydroxyglutamate + 2-Oxoglutarate <=> (4R)-4-Hydroxy-2-oxoglutarate + L-Glutamate (R05052, EC 2.6.1.1). Catalysed by aspartate aminotransferase: AT746_10805.
* L-erythro-4-Hydroxyglutamate => (4R)-4-Hydroxy-2-oxoglutarate. D-Aspartate + (4R)-4-Hydroxy-2-oxoglutarate <=> Oxaloacetate + L-erythro-4-Hydroxyglutamate (R05053, EC 2.6.1.21). Catalysed by D-alanine transaminase: AT746_11650.
* L-1-Pyrroline-3-hydroxy-5-carboxylate => L-erythro-4-Hydroxyglutamate. L-1-Pyrroline-3-hydroxy-5-carboxylate + NAD+ + 2 H2O <=> L-erythro-4-Hydroxyglutamate + NADH + H+ (R04444, EC 1.2.1.88). Catalysed by RHH-type transcriptional regulator, proline utilization regulon repressor / proline dehydrogenase / delta 1-pyrroline-5-carboxylate dehydrogenase: AT746_15455, putA.
* L-1-Pyrroline-3-hydroxy-5-carboxylate => L-erythro-4-Hydroxyglutamate. L-1-Pyrroline-3-hydroxy-5-carboxylate + NADP+ + 2 H2O <=> L-erythro-4-Hydroxyglutamate + NADPH + H+ (R04445, EC 1.2.1.88). Catalysed by RHH-type transcriptional regulator, proline utilization regulon repressor / proline dehydrogenase / delta 1-pyrroline-5-carboxylate dehydrogenase: AT746_15455, putA.
* Peptide => L-Proline. Peptide + H2O <=> L-Proline + Peptide (R00135, EC 3.4.11.5). Catalysed by proline iminopeptidase: AT746_06605.
* Carboxynorspermidine => Norspermidine. Carboxynorspermidine <=> Norspermidine + CO2 (R09082, EC 4.1.1.96). Catalysed by carboxynorspermidine decarboxylase: AT746_16440.

Name of this pathway: Arginine and proline metabolism - Lacimicrobium alkaliphilum
KEGG pathway lal00330
Class: Metabolism > Amino acid metabolism

[Modules complete in this genome]
* Proline biosynthesis, glutamate => proline (M00015)
* Proline degradation, proline => glutamate (M00970)
